A KEGG organism pathway
Organism: Coxiella-like endosymbiont of Amblyomma americanum (Prokaryotes > Bacteria > other Gammaproteobacteria > unclassified Coxiellaceae)
Projected from a reference pathway through KEGG orthologs, so not all of it need apply to this organism.
Only part of this genome's gene assignments is listed here.

Reactions
- Glycine <=> L-Serine. 5,10-Methylenetetrahydrofolate + Glycine + H2O <=> Tetrahydrofolate + L-Serine (R00945, EC 2.1.2.1). Catalysed by glycine hydroxymethyltransferase: glyA (B1F76_00785).

Name of this pathway: Glycine, serine and threonine metabolism - Coxiella-like endosymbiont of Amblyomma americanum
KEGG pathway ceq00260
Class: Metabolism > Amino acid metabolism
